Purine and Pyrimidine Biosynthesis in Solemya elarraichensis gill symbiont
Subsystem of EMBL GEMs Solemya elarraichensis gill symbiont, a genome-scale metabolic model of Solemya elarraichensis gill symbiont. It holds 17 reactions and 15 genes.
The model file names no subsystems; reactions are grouped by the subsystem or pathway that their identifiers have in BiGG, VMH, KEGG or MetaCyc, so a group may be only a fragment of its pathway.

1. Adenylosuccinate synthase (ADSS), EC 6.3.4.4
   L-Aspartate + GTP + IMP → N6-(1,2-Dicarboxyethyl)-AMP + GDP + 2 H+ + Phosphate  (cytosol)
   Genes: WP_078487982.1

2. Adenylsuccinate lyase (ADSL1r), EC 4.3.2.2
   N6-(1,2-Dicarboxyethyl)-AMP ⇌ AMP + Fumarate  (cytosol)
   Genes: WP_078488024.1

3. Adenylosuccinate lyase (ADSL2r), EC 4.3.2.2
   (S)-2-[5-Amino-1-(5-phospho-D-ribosyl)imidazole-4-carboxamido]succinate ⇌ 5-Amino-1-(5-Phospho-D-ribosyl)imidazole-4-carboxamide + Fumarate  (cytosol)
   Genes: WP_078488024.1

4. Phosphoribosylaminoimidazolecarboxamide formyltransferase (AICART), EC 2.1.2.3
   10-Formyltetrahydrofolate + 5-Amino-1-(5-Phospho-D-ribosyl)imidazole-4-carboxamide ⇌ 5-Formamido-1-(5-phospho-D-ribosyl)imidazole-4-carboxamide + 5,6,7,8-Tetrahydrofolate  (cytosol)
   Genes: WP_078485606.1

5. IMP cyclohydrolase (IMPC), EC 3.5.4.10
   H2O + IMP ⇌ 5-Formamido-1-(5-phospho-D-ribosyl)imidazole-4-carboxamide  (cytosol)
   Genes: WP_078485606.1

6. Phosphoribosylglycinamide formyltransferase (GARFT), EC 2.1.2.2
   10-Formyltetrahydrofolate + N1-(5-Phospho-D-ribosyl)glycinamide ⇌ N2-Formyl-N1-(5-phospho-D-ribosyl)glycinamide + H+ + 5,6,7,8-Tetrahydrofolate  (cytosol)
   Genes: WP_078487160.1 or WP_078488216.1

7. Phosphoribosylformylglycinamidine synthase (PRFGS), EC 6.3.5.3
   ATP + N2-Formyl-N1-(5-phospho-D-ribosyl)glycinamide + L-Glutamine + H2O → ADP + 2-(Formamido)-N1-(5-phospho-D-ribosyl)acetamidine + L-Glutamate + H+ + Phosphate  (cytosol)
   Genes: WP_078486747.1

8. Phosphoribosylaminoimidazole synthase (PRAIS), EC 6.3.3.1
   ATP + 2-(Formamido)-N1-(5-phospho-D-ribosyl)acetamidine → ADP + 5-amino-1-(5-phospho-D-ribosyl)imidazole + 2 H+ + Phosphate  (cytosol)
   Genes: WP_078488215.1

9. CTP synthase (glutamine) (CTPS2), EC 6.3.4.2
   ATP + L-Glutamine + H2O + UTP → ADP + CTP + L-Glutamate + 2 H+ + Phosphate  (cytosol)

10. IMP dehydrogenase (IMPD), EC 1.1.1.205
   H2O + IMP + Nicotinamide adenine dinucleotide → H+ + Nicotinamide adenine dinucleotide - reduced + Xanthosine 5'-phosphate  (cytosol)
   Genes: WP_078485528.1 or WP_078486049.1 or WP_078486642.1

11. GMP synthase (GMPS), EC 6.3.5.2
   ATP + Ammonium + Xanthosine 5'-phosphate → AMP + GMP + 2 H+ + Diphosphate  (cytosol)

12. Orotidine-5'-phosphate decarboxylase (OMPDC), EC 4.1.1.23
   H+ + Orotidine 5'-phosphate → CO2 + UMP  (cytosol)

13. Orotate phosphoribosyltransferase (ORPT), EC 2.4.2.10
   Orotidine 5'-phosphate + Diphosphate ⇌ Orotate + 5-Phospho-alpha-D-ribose 1-diphosphate  (cytosol)
   Genes: WP_078485926.1

14. Glutamine phosphoribosyldiphosphate amidotransferase (GLUPRT), EC 2.4.2.14
   L-Glutamine + H2O + 5-Phospho-alpha-D-ribose 1-diphosphate → L-Glutamate + Diphosphate + 5-Phospho-beta-D-ribosylamine  (cytosol)
   Genes: WP_078486881.1

15. Phosphoribosylglycinamide synthase (PRAGSr), EC 6.3.4.13
   ATP + Glycine + 5-Phospho-beta-D-ribosylamine ⇌ ADP + N1-(5-Phospho-D-ribosyl)glycinamide + H+ + Phosphate  (cytosol)
   Genes: WP_078485608.1

16. GAR transformylase-T (GART), EC 2.1.2.-
   ATP + Formate + N1-(5-Phospho-D-ribosyl)glycinamide → ADP + N2-Formyl-N1-(5-phospho-D-ribosyl)glycinamide + H+ + Phosphate  (cytosol)
   Genes: WP_078488061.1

17. Phosphoribosylaminoimidazolesuccinocarboxamide synthase (PRASCSi), EC 6.3.2.6
   5-amino-1-(5-phospho-D-ribosyl)imidazole-4-carboxylate + L-Aspartate + ATP → (S)-2-[5-Amino-1-(5-phospho-D-ribosyl)imidazole-4-carboxamido]succinate + ADP + H+ + Phosphate  (cytosol)
   Genes: WP_078486290.1